Organism: Danio rerio

Ligands in cell-cell communication lists:
[this receptor]: listed by CellChatDB; OCLN signalling; cell-cell contact; KEGG: mmu04514
oclnb: listed by CellChatDB; OCLN signalling; cell-cell contact; KEGG: mmu04514

Receptor: oclna